# Vesicle trafficking > post-Golgi trafficking > target membrane fusion > regulation

Organism: Chenopodium quinoa
Source: MapMan bin assignment (PLAZA 5.0)

Vesicle trafficking > post-Golgi trafficking > target membrane fusion > regulation > regulatory protein (VPS45) (2):
- LOC110714728 (vacuolar protein sorting-associated protein 45 homolog)
- AUR62018460

Vesicle trafficking > post-Golgi trafficking > target membrane fusion > regulation > tethering factor (TNO1) (2):
- LOC110710144 (centromere-associated protein E-like)
- AUR62024190

Vesicle trafficking > post-Golgi trafficking > target membrane fusion > regulation > regulatory protein (TMS) (6):
- AUR62005762
- AUR62012263
- AUR62028795
- AUR62030493
- LOC110699290 (uncharacterized LOC110699290)
- LOC110733914 (uncharacterized LOC110733914)

Vesicle trafficking > post-Golgi trafficking > target membrane fusion > regulation > regulatory ATPase (NSF/SEC18) (3):
AUR62034292 LOC110693277 LOC110714213

Vesicle trafficking > post-Golgi trafficking > target membrane fusion > regulation > regulatory protein (alpha-SNAP/SEC17) (4):
LOC110698121 LOC110725862 LOC110699365 AUR62012330

Identifier: 22.3.5.2
Parent bin: Vesicle trafficking > post-Golgi trafficking > target membrane fusion
Child terms with annotated genes: Vesicle trafficking > post-Golgi trafficking > target membrane fusion > regulation > regulatory protein (VPS45) (2); Vesicle trafficking > post-Golgi trafficking > target membrane fusion > regulation > tethering factor (TNO1) (2); Vesicle trafficking > post-Golgi trafficking > target membrane fusion > regulation > regulatory protein (TMS) (6); Vesicle trafficking > post-Golgi trafficking > target membrane fusion > regulation > regulatory ATPase (NSF/SEC18) (3); Vesicle trafficking > post-Golgi trafficking > target membrane fusion > regulation > regulatory protein (alpha-SNAP/SEC17) (4)
